Organism: Beggiatoa leptomitoformis. Proteins placed by automatic annotation (unreviewed entries).

Sub-pathway: glycine from L-serine
Step 1 of 1: glycine hydroxymethyltransferase (EC 2.1.2.1). Genes: glyA (BLE401_15535, A0A2N9YHD6)
  (6R)-5,10-methylene-5,6,7,8-tetrahydrofolate + glycine + H2O = (6S)-5,6,7,8-tetrahydrofolate + L-serine [RHEA:15481]

Pathway: glycine biosynthesis (amino-acid biosynthesis) in Beggiatoa leptomitoformis.
